L-leucine biosynthesis in Lactococcus fujiensis JCM 16395

Class: Amino-acid biosynthesis. Proteins placed by automatic annotation (unreviewed entries).

Sub-pathway: L-leucine from 3-methyl-2-oxobutanoate
Step 4 of 4: branched-chain-amino-acid transaminase (EC 2.6.1.42). Genes: RT41_GL000398 (A0A2A5RJA9)
  L-isoleucine + 2-oxoglutarate = (S)-3-methyl-2-oxopentanoate + L-glutamate [RHEA:24801]
  L-leucine + 2-oxoglutarate = 4-methyl-2-oxopentanoate + L-glutamate [RHEA:18321]
  L-valine + 2-oxoglutarate = 3-methyl-2-oxobutanoate + L-glutamate [RHEA:24813]
